A KEGG organism pathway
Organism: Plectropomus leopardus (leopard coralgrouper) (Eukaryotes > Animals > Fishes > other Teleostei)
The steps and any description are KEGG's general ones. This genome's genes are matched to them by orthology.

Reactions
(1R,2S)-Naphthalene 1,2-oxide => (1R)-Hydroxy-(2R)-glutathionyl-1,2-dihydronaphthalene. (1R,2S)-Naphthalene 1,2-oxide + Glutathione <=> (1R)-Hydroxy-(2R)-glutathionyl-1,2-dihydronaphthalene (R07002, EC 2.5.1.18). Catalysed by glutathione S-transferase: gstt1b (121942002), gstt1a (121944958), mgst2 (121948539), mgst3a (121951487), mgst3b (121953679), 121954312, 121954409, 121954785, 121957839, 121958101, 121961731, 121963944; glutathione S-transferase kappa 1: 121966159.
(1R,2S)-Naphthalene 1,2-oxide => 1,2-Dihydronaphthalene-1,2-diol. (1R,2S)-Naphthalene 1,2-oxide + H2O <=> 1,2-Dihydronaphthalene-1,2-diol (R07013, EC 3.3.2.9). Catalysed by microsomal epoxide hydrolase: ephx5 (121954425), ephx1 (121955668), 121964048.
1,2-Dihydronaphthalene-1,2-diol => Naphthalene-1,2-diol. 1,2-Dihydronaphthalene-1,2-diol + NADP+ <=> Naphthalene-1,2-diol + NADPH + H+ (R07015, EC 1.3.1.20). Catalysed by dihydrodiol dehydrogenase / D-xylose 1-dehydrogenase (NADP): dhdh.2 (121944994), dhdh.1 (121945624), 121949449.
(1S,2R)-Naphthalene 1,2-oxide => (1R)-Glutathionyl-(2R)-hydroxy-1,2-dihydronaphthalene. (1S,2R)-Naphthalene 1,2-oxide + Glutathione <=> (1R)-Glutathionyl-(2R)-hydroxy-1,2-dihydronaphthalene (R07003, EC 2.5.1.18). Catalysed by glutathione S-transferase: gstt1b, gstt1a, mgst2, mgst3a, mgst3b, 121954312, 121954409, 121954785, 121957839, 121958101, 121961731, 121963944; glutathione S-transferase kappa 1: 121966159.
(1S,2R)-Naphthalene 1,2-oxide => (1S)-Hydroxy-(2S)-glutathionyl-1,2-dihydronaphthalene. (1S,2R)-Naphthalene 1,2-oxide + Glutathione <=> (1S)-Hydroxy-(2S)-glutathionyl-1,2-dihydronaphthalene (R07004, EC 2.5.1.18). Catalysed by glutathione S-transferase: gstt1b, gstt1a, mgst2, mgst3a, mgst3b, 121954312, 121954409, 121954785, 121957839, 121958101, 121961731, 121963944; glutathione S-transferase kappa 1: 121966159.
(1S,2R)-Naphthalene 1,2-oxide => 1,2-Dihydronaphthalene-1,2-diol. (1S,2R)-Naphthalene 1,2-oxide + H2O <=> 1,2-Dihydronaphthalene-1,2-diol (R07014, EC 3.3.2.9). Catalysed by microsomal epoxide hydrolase: ephx5, ephx1, 121964048.
1-Nitronaphthalene-7,8-oxide => 1-Nitro-7-hydroxy-8-glutathionyl-7,8-dihydronaphthalene. 1-Nitronaphthalene-7,8-oxide + Glutathione <=> 1-Nitro-7-hydroxy-8-glutathionyl-7,8-dihydronaphthalene (R07023, EC 2.5.1.18). Catalysed by glutathione S-transferase: gstt1b, gstt1a, mgst2, mgst3a, mgst3b, 121954312, 121954409, 121954785, 121957839, 121958101, 121961731, 121963944; glutathione S-transferase kappa 1: 121966159.
1-Nitronaphthalene-7,8-oxide => 1-Nitro-7-glutathionyl-8-hydroxy-7,8-dihydronaphthalene. 1-Nitronaphthalene-7,8-oxide + Glutathione <=> 1-Nitro-7-glutathionyl-8-hydroxy-7,8-dihydronaphthalene (R07024, EC 2.5.1.18). Catalysed by glutathione S-transferase: gstt1b, gstt1a, mgst2, mgst3a, mgst3b, 121954312, 121954409, 121954785, 121957839, 121958101, 121961731, 121963944; glutathione S-transferase kappa 1: 121966159.
1-Nitronaphthalene-5,6-oxide => 1-Nitro-5-hydroxy-6-glutathionyl-5,6-dihydronaphthalene. 1-Nitronaphthalene-5,6-oxide + Glutathione <=> 1-Nitro-5-hydroxy-6-glutathionyl-5,6-dihydronaphthalene (R07025, EC 2.5.1.18). Catalysed by glutathione S-transferase: gstt1b, gstt1a, mgst2, mgst3a, mgst3b, 121954312, 121954409, 121954785, 121957839, 121958101, 121961731, 121963944; glutathione S-transferase kappa 1: 121966159.
1-Nitronaphthalene-5,6-oxide => 1-Nitro-5-glutathionyl-6-hydroxy-5,6-dihydronaphthalene. 1-Nitronaphthalene-5,6-oxide + Glutathione <=> 1-Nitro-5-glutathionyl-6-hydroxy-5,6-dihydronaphthalene (R07026, EC 2.5.1.18). Catalysed by glutathione S-transferase: gstt1b, gstt1a, mgst2, mgst3a, mgst3b, 121954312, 121954409, 121954785, 121957839, 121958101, 121961731, 121963944; glutathione S-transferase kappa 1: 121966159.
1-Nitronaphthalene-5,6-oxide => 1-Nitro-5,6-dihydroxy-dihydronaphthalene. 1-Nitronaphthalene-5,6-oxide + H2O <=> 1-Nitro-5,6-dihydroxy-dihydronaphthalene (R07027, EC 3.3.2.9). Catalysed by microsomal epoxide hydrolase: ephx5, ephx1, 121964048.
Bromobenzene-3,4-oxide => 3,4-Dihydro-3-hydroxy-4-S-glutathionyl bromobenzene. Bromobenzene-3,4-oxide + Glutathione <=> 3,4-Dihydro-3-hydroxy-4-S-glutathionyl bromobenzene (R07069, EC 2.5.1.18). Catalysed by glutathione S-transferase: gstt1b, gstt1a, mgst2, mgst3a, mgst3b, 121954312, 121954409, 121954785, 121957839, 121958101, 121961731, 121963944; glutathione S-transferase kappa 1: 121966159.
Bromobenzene-3,4-oxide => Bromobenzene-3,4-dihydrodiol. Bromobenzene-3,4-oxide + H2O <=> Bromobenzene-3,4-dihydrodiol (R07071, EC 3.3.2.9). Catalysed by microsomal epoxide hydrolase: ephx5, ephx1, 121964048.
Bromobenzene-2,3-oxide => 2,3-Dihydro-2-S-glutathionyl-3-hydroxy bromobenzene. Bromobenzene-2,3-oxide + Glutathione <=> 2,3-Dihydro-2-S-glutathionyl-3-hydroxy bromobenzene (R07070, EC 2.5.1.18). Catalysed by glutathione S-transferase: gstt1b, gstt1a, mgst2, mgst3a, mgst3b, 121954312, 121954409, 121954785, 121957839, 121958101, 121961731, 121963944; glutathione S-transferase kappa 1: 121966159.
Bromobenzene-2,3-oxide => Bromobenzene-2,3-dihydrodiol. Bromobenzene-2,3-oxide + H2O <=> Bromobenzene-2,3-dihydrodiol (R07072, EC 3.3.2.9). Catalysed by microsomal epoxide hydrolase: ephx5, ephx1, 121964048.
Benzo[a]pyrene => Benzo[a]pyrene-4,5-oxide + Benzo[a]pyrene-9,10-oxide + Benzo[a]pyrene-7,8-oxide. Benzo[a]pyrene + NADPH + Oxygen + H+ <=> Benzo[a]pyrene-9,10-oxide + NADP+ + H2O (R07079, EC 1.14.14.1). Catalysed by cytochrome P450 family 1 subfamily B1: cyp1b1 (121954937).
Benzo[a]pyrene-7,8-oxide => Benzo[a]pyrene-7,8-dihydrodiol. Benzo[a]pyrene-7,8-oxide + H2O <=> Benzo[a]pyrene-7,8-dihydrodiol (R07082, EC 3.3.2.9). Catalysed by microsomal epoxide hydrolase: ephx5, ephx1, 121964048.
Benzo[a]pyrene-7,8-dihydrodiol => 7,8-Dihydro-7-hydroxy-8-S-glutathionyl-benzo[a]pyrene. Benzo[a]pyrene-7,8-dihydrodiol + Glutathione <=> 7,8-Dihydro-7-hydroxy-8-S-glutathionyl-benzo[a]pyrene + H2O (R07084, EC 2.5.1.18). Catalysed by glutathione S-transferase: gstt1b, gstt1a, mgst2, mgst3a, mgst3b, 121954312, 121954409, 121954785, 121957839, 121958101, 121961731, 121963944; glutathione S-transferase kappa 1: 121966159.
Benzo[a]pyrene-7,8-dihydrodiol => Benzo[a]pyrene-7,8-dihydrodiol-9,10-oxide. Benzo[a]pyrene-7,8-dihydrodiol + NADPH + Oxygen + H+ <=> Benzo[a]pyrene-7,8-dihydrodiol-9,10-oxide + NADP+ + H2O (R07085, EC 1.14.14.1). Catalysed by cytochrome P450 family 1 subfamily B1: cyp1b1.
9-Hydroxybenzo[a]pyrene => 9-Hydroxybenzo[a]pyrene-4,5-oxide. 9-Hydroxybenzo[a]pyrene + NADPH + Oxygen + H+ <=> 9-Hydroxybenzo[a]pyrene-4,5-oxide + NADP+ + H2O (R07087, EC 1.14.14.1). Catalysed by cytochrome P450 family 1 subfamily B1: cyp1b1.
Benzo[a]pyrene-4,5-oxide => 4,5-Dihydro-4-hydroxy-5-S-glutathionyl-benzo[a]pyrene. Benzo[a]pyrene-4,5-oxide + Glutathione <=> 4,5-Dihydro-4-hydroxy-5-S-glutathionyl-benzo[a]pyrene (R07083, EC 2.5.1.18). Catalysed by glutathione S-transferase: gstt1b, gstt1a, mgst2, mgst3a, mgst3b, 121954312, 121954409, 121954785, 121957839, 121958101, 121961731, 121963944; glutathione S-transferase kappa 1: 121966159.
Benzo[a]pyrene => Benzo[a]pyrene-4,5-oxide + Benzo[a]pyrene-9,10-oxide + Benzo[a]pyrene-7,8-oxide. Benzo[a]pyrene + NADPH + Oxygen + H+ <=> Benzo[a]pyrene-7,8-oxide + NADP+ + H2O (R07080, EC 1.14.14.1). Catalysed by cytochrome P450 family 1 subfamily B1: cyp1b1.
Benzo[a]pyrene => Benzo[a]pyrene-4,5-oxide + Benzo[a]pyrene-9,10-oxide + Benzo[a]pyrene-7,8-oxide. Benzo[a]pyrene + NADPH + Oxygen + H+ <=> Benzo[a]pyrene-4,5-oxide + NADP+ + H2O (R07081, EC 1.14.14.1). Catalysed by cytochrome P450 family 1 subfamily B1: cyp1b1.
2,2-Dichloroacetaldehyde => S-(2,2-Dichloro-1-hydroxy)ethyl glutathione. 2,2-Dichloroacetaldehyde + Glutathione <=> S-(2,2-Dichloro-1-hydroxy)ethyl glutathione (R07091, EC 2.5.1.18). Catalysed by glutathione S-transferase: gstt1b, gstt1a, mgst2, mgst3a, mgst3b, 121954312, 121954409, 121954785, 121957839, 121958101, 121961731, 121963944; glutathione S-transferase kappa 1: 121966159.
1,1-Dichloroethylene epoxide => 2-(S-Glutathionyl)acetyl chloride. 1,1-Dichloroethylene epoxide + Glutathione <=> 2-(S-Glutathionyl)acetyl chloride + Hydrochloric acid (R07092, EC 2.5.1.18). Catalysed by glutathione S-transferase: gstt1b, gstt1a, mgst2, mgst3a, mgst3b, 121954312, 121954409, 121954785, 121957839, 121958101, 121961731, 121963944; glutathione S-transferase kappa 1: 121966159.
2-(S-Glutathionyl)acetyl chloride => 2-(S-Glutathionyl)acetyl glutathione. 2-(S-Glutathionyl)acetyl chloride + Glutathione <=> 2-(S-Glutathionyl)acetyl glutathione + Hydrochloric acid (R07094, EC 2.5.1.18). Catalysed by glutathione S-transferase: gstt1b, gstt1a, mgst2, mgst3a, mgst3b, 121954312, 121954409, 121954785, 121957839, 121958101, 121961731, 121963944; glutathione S-transferase kappa 1: 121966159.
Chloroacetyl chloride => S-(2-Chloroacetyl)glutathione. Chloroacetyl chloride + Glutathione <=> S-(2-Chloroacetyl)glutathione + Hydrochloric acid (R07093, EC 2.5.1.18). Catalysed by glutathione S-transferase: gstt1b, gstt1a, mgst2, mgst3a, mgst3b, 121954312, 121954409, 121954785, 121957839, 121958101, 121961731, 121963944; glutathione S-transferase kappa 1: 121966159.
Chloral hydrate => Trichloroacetate. Chloral hydrate + NAD+ <=> Trichloroacetate + NADH + H+ (R07104, EC 1.2.1.5). Catalysed by aldehyde dehydrogenase (NAD(P)+): aldh3b4 (121944328), aldh3b1 (121956329).
Chloral hydrate => Trichloroethanol. Chloral hydrate + NADH + H+ <=> Trichloroethanol + NAD+ + H2O (R07105, EC 1.1.1.1). Catalysed by S-(hydroxymethyl)glutathione dehydrogenase / alcohol dehydrogenase: 121947984, 121948215, 121953396, 121953486, 121953487, 121953506, 121953632, 121953643, 121953889.
Trichloroethanol <=> Trichloroethanol glucuronide. Trichloroethanol + UDP-glucuronate <=> Trichloroethanol glucuronide + UDP (R07106, EC 2.4.1.17). Catalysed by glucuronosyltransferase: 121940794, 121944180, 121944187, 121944194, 121944434, 121944435, 121959257, 121964788, 121964894, 121965133.
Trichloroethene => S-(1,2-Dichlorovinyl)glutathione. Trichloroethene + Glutathione <=> S-(1,2-Dichlorovinyl)glutathione + Hydrochloric acid (R07100, EC 2.5.1.18). Catalysed by glutathione S-transferase: gstt1b, gstt1a, mgst2, mgst3a, mgst3b, 121954312, 121954409, 121954785, 121957839, 121958101, 121961731, 121963944; glutathione S-transferase kappa 1: 121966159.
2-Bromoacetaldehyde => S-(Formylmethyl)glutathione. 2-Bromoacetaldehyde + Glutathione <=> S-(Formylmethyl)glutathione + Hydrobromic acid (R07116, EC 2.5.1.18). Catalysed by glutathione S-transferase: gstt1b, gstt1a, mgst2, mgst3a, mgst3b, 121954312, 121954409, 121954785, 121957839, 121958101, 121961731, 121963944; glutathione S-transferase kappa 1: 121966159.
1,2-Dibromoethane => Glutathione episulfonium ion. 1,2-Dibromoethane + Glutathione + H+ <=> Glutathione episulfonium ion + 2 Hydrobromic acid (R07113, EC 2.5.1.18). Catalysed by glutathione S-transferase: gstt1b, gstt1a, mgst2, mgst3a, mgst3b, 121954312, 121954409, 121954785, 121957839, 121958101, 121961731, 121963944; glutathione S-transferase kappa 1: 121966159.
Aflatoxin B1-exo-8,9-epoxide => Aflatoxin B1exo-8,9-epoxide-GSH. Aflatoxin B1-exo-8,9-epoxide + Glutathione <=> Aflatoxin B1exo-8,9-epoxide-GSH (R09409, EC 2.5.1.18). Catalysed by glutathione S-transferase: gstt1b, gstt1a, mgst2, mgst3a, mgst3b, 121954312, 121954409, 121954785, 121957839, 121958101, 121961731, 121963944; glutathione S-transferase kappa 1: 121966159.
Aflatoxin B1-exo-8,9-epoxide => Aflatoxin B1 diol. Aflatoxin B1-exo-8,9-epoxide + H2O <=> Aflatoxin B1 diol (R09410, EC 3.3.2.9). Catalysed by microsomal epoxide hydrolase: ephx5, ephx1, 121964048.
Aflatoxin B1 dialdehyde <=> 1,2,3,4-Tetrahydro-alpha,7-dihydroxy-beta-(hydroxymethyl)-9-methoxy-3,4-dioxocyclopenta[c][1]benzopyran-6-propanal (R09412). Catalysed by aflatoxin B1 aldehyde reductase: akr7a3 (121957721).
1,2,3,4-Tetrahydro-alpha,7-dihydroxy-beta-(hydroxymethyl)-9-methoxy-3,4-dioxocyclopenta[c][1]benzopyran-6-propanal <=> 6-[2,3-Dihydroxy-1-(hydroxymethyl)propyl]-1,2-dihydro-7-hydroxy-9-methoxy-cyclopenta[c][1]benzopyran-3,4-dione (R09414). Catalysed by aflatoxin B1 aldehyde reductase: akr7a3.
Aflatoxin B1 dialdehyde <=> alpha-(1,2-Dihydroxyethyl)-1,2,3,4-tetrahydro-7-hydroxy-9-methoxy-3,4-dioxocyclopenta[c][1]benzopyran-6-acetaldehyde (R09413). Catalysed by aflatoxin B1 aldehyde reductase: akr7a3.
alpha-(1,2-Dihydroxyethyl)-1,2,3,4-tetrahydro-7-hydroxy-9-methoxy-3,4-dioxocyclopenta[c][1]benzopyran-6-acetaldehyde <=> 6-[2,3-Dihydroxy-1-(hydroxymethyl)propyl]-1,2-dihydro-7-hydroxy-9-methoxy-cyclopenta[c][1]benzopyran-3,4-dione (R09415). Catalysed by aflatoxin B1 aldehyde reductase: akr7a3.
7,12-Dimethylbenz[a]anthracene => 1a,11b-Dihydro-4,9-dimethylbenz[a]anthra[3,4-b]oxirene. 7,12-Dimethylbenz[a]anthracene + Oxygen + NADPH + H+ <=> 1a,11b-Dihydro-4,9-dimethylbenz[a]anthra[3,4-b]oxirene + H2O + NADP+ (R09416, EC 1.14.14.1). Catalysed by cytochrome P450 family 1 subfamily B1: cyp1b1.
1a,11b-Dihydro-4,9-dimethylbenz[a]anthra[3,4-b]oxirene => trans-3,4-Dihydro-3,4-dihydroxy-7,12-dimethylbenz[a]anthracene. 1a,11b-Dihydro-4,9-dimethylbenz[a]anthra[3,4-b]oxirene + H2O <=> trans-3,4-Dihydro-3,4-dihydroxy-7,12-dimethylbenz[a]anthracene (R09417, EC 3.3.2.9). Catalysed by microsomal epoxide hydrolase: ephx5, ephx1, 121964048.
trans-3,4-Dihydro-3,4-dihydroxy-7,12-dimethylbenz[a]anthracene => (1aalpha,2beta,3alpha,11calpha)-1a,2,3,11c-Tetrahydro-6,11-dimethylbenzo[6,7]phenanthro[3,4-b]oxirene-2,3-diol. trans-3,4-Dihydro-3,4-dihydroxy-7,12-dimethylbenz[a]anthracene + Oxygen + NADPH + H+ <=> (1aalpha,2beta,3alpha,11calpha)-1a,2,3,11c-Tetrahydro-6,11-dimethylbenzo[6,7]phenanthro[3,4-b]oxirene-2,3-diol + H2O + NADP+ (R09418, EC 1.14.14.1). Catalysed by cytochrome P450 family 1 subfamily B1: cyp1b1.
4-(N-Nitrosomethylamino)-1-(3-pyridyl)-1-butanone => 4-(Methylnitrosamino)-1-(3-pyridyl)-1-butanol. 4-(N-Nitrosomethylamino)-1-(3-pyridyl)-1-butanone + NADPH + H+ <=> 4-(Methylnitrosamino)-1-(3-pyridyl)-1-butanol + NADP+ (R09420, EC 1.1.1.146, 1.1.1.184). Catalysed by carbonyl reductase 1: cbr1 (121954458); corticosteroid 11-beta-dehydrogenase isozyme 1: hsd11b1la (121941308).
Links 4-(Methylnitrosamino)-1-(3-pyridyl)-1-butanol and 4-(Methylnitrosamino)-1-(3-pyridyl)-1-butanol glucuronide. 4-(Methylnitrosamino)-1-(3-pyridyl)-1-butanol + UDP-glucuronate <=> 4-(Methylnitrosamino)-1-(3-pyridyl)-1-butanol glucuronide + UDP (R09426, EC 2.4.1.17). Catalysed by glucuronosyltransferase: 121940794, 121944180, 121944187, 121944194, 121944434, 121944435, 121959257, 121964788, 121964894, 121965133.
Links 4-(Methylnitrosamino)-1-(3-pyridyl)-1-butanol and NNAL-N-glucuronide. 4-(Methylnitrosamino)-1-(3-pyridyl)-1-butanol + UDP-glucuronate <=> NNAL-N-glucuronide + UDP (R09427, EC 2.4.1.17). Catalysed by glucuronosyltransferase: 121940794, 121944180, 121944187, 121944194, 121944434, 121944435, 121959257, 121964788, 121964894, 121965133.
7,12-Dimethylbenz[a]anthracene => 7,12-Dimethylbenz[a]anthracene 5,6-oxide. 7,12-Dimethylbenz[a]anthracene + Oxygen + NADPH + H+ <=> 7,12-Dimethylbenz[a]anthracene 5,6-oxide + H2O + NADP+ (R09442, EC 1.14.14.1). Catalysed by cytochrome P450 family 1 subfamily B1: cyp1b1.
7,12-Dimethylbenz[a]anthracene 5,6-oxide => trans-5,6-Dihydro-5,6-dihydroxy-7,12-dimethylbenz[a]anthracene. 7,12-Dimethylbenz[a]anthracene 5,6-oxide + H2O <=> trans-5,6-Dihydro-5,6-dihydroxy-7,12-dimethylbenz[a]anthracene (R09443, EC 3.3.2.9). Catalysed by microsomal epoxide hydrolase: ephx5, ephx1, 121964048.

The pathway described above: Metabolism of xenobiotics by cytochrome P450 - Plectropomus leopardus (leopard coralgrouper)
KEGG pathway plep00980
Class: Metabolism > Xenobiotics biodegradation and metabolism
